Bacterial cellulose biosynthesis in Paracoccus litorisediminis

Class: Glycan metabolism. Proteins placed by automatic annotation (unreviewed entries).

Member: cellulose synthase (UDP-forming) (EC 2.4.1.12). Genes: bcsA (GL300_17555, A0A844HM69)
  [(1->4)-beta-D-glucosyl](n) + UDP-alpha-D-glucose = [(1->4)-beta-D-glucosyl](n+1) + UDP + H(+) [RHEA:19929]
Other members. Genes: GL300_17560 (A0A844HTW7)
